Galactose metabolism in Prevotella buccae (metagenomic species pangenome msp_0616)
Subsystem of Gut microbiome atlas model msp_0616, a genome-scale metabolic model of Prevotella buccae (metagenomic species pangenome msp_0616). It holds 20 reactions.
The model file names no subsystems; reactions are grouped by the subsystem or pathway that their identifiers have in BiGG, VMH, KEGG or MetaCyc, so a group may be only a fragment of its pathway.

1. UDPglucose 4-epimerase (rxn00214), EC 5.1.3.2
   UDP-glucose <-> UDP-galactose  (cytosol)

2. UDP-D-galactopyranose furanomutase (rxn00358), EC 5.4.99.9
   UDP-galactose <-> UDP-D-galacto-1,4-furanose  (cytosol)

3. Galactosylglycerol galactohydrolase (rxn00819), EC 3.2.1.22
   H2O + Galactosylglycerol -> Glycerol + Galactose  (cytosol)

4. ATP:D-galactose 1-phosphotransferase (rxn00808), EC 2.7.1.6
   ATP + Galactose -> ADP + D-Galactose 1-phosphate  (cytosol)

5. 1-alpha-D-Galactosyl-myo-inositol galactohydrolase (rxn00890), EC 3.2.1.22
   H2O + Galactinol -> Galactose + L-Inositol  (cytosol)

6. Epimelibiose galactohydrolase (rxn00977), EC 3.2.1.22
   H2O + Epimelibiose -> Galactose + D-Mannose  (cytosol)

7. Melibiitol galactohydrolase (rxn02093), EC 3.2.1.22
   H2O + Melibiitol -> Galactose + Sorbitol  (cytosol)

8. D-Galactose 6-phosphate ketol-isomerase (rxn02318), EC 5.3.1.26
   6-Phospho-D-galactose <-> D-Tagatose 6-phosphate  (cytosol)

9. ATP:D-tagatose-6-phosphate 1-phosphotransferase (rxn02314), EC 2.7.1.11, 2.7.1.144, 2.7.1.145, 2.7.1.56
   ATP + D-Tagatose 6-phosphate -> ADP + D-Tagatose 1,6-biphosphate  (cytosol)

10. ITP:D-Tagatose 6-phosphate 1-phosphotransferase (rxn02317), EC 2.7.1.11
   ITP + D-Tagatose 6-phosphate <-> IDP + D-Tagatose 1,6-biphosphate  (cytosol)

11. CTP:D-Tagatose 6-phosphate 1-phosphotransferase (rxn02315), EC 2.7.1.11
   CTP + D-Tagatose 6-phosphate -> CDP + D-Tagatose 1,6-biphosphate  (cytosol)

12. UTP:D-Tagatose 6-phosphate 1-phosphotransferase (rxn02316), EC 2.7.1.11
   UTP + D-Tagatose 6-phosphate -> UDP + D-Tagatose 1,6-biphosphate  (cytosol)

13. a-galactosidase (stachyose) (rxn02596), EC 3.2.1.22
   H2O + Stachyose -> Galactose + Melitose  (cytosol)

14. Raffinose galactohydrolase (rxn00818), EC 3.2.1.22
   H2O + Melitose -> Sucrose + Galactose  (cytosol)

15. alpha-D-Glucoside glucohydrolase (rxn00575), EC 3.2.1.20, 3.2.1.26, 3.2.1.48
   H2O + Sucrose -> D-Glucose + D-Fructose  (cytosol)

16. Raffinose fructohydrolase (rxn01737), EC 3.2.1.26
   H2O + Melitose -> D-Fructose + Melibiose  (cytosol)

17. alpha-D-Glucoside glucohydrolase (rxn00817), EC 3.2.1.20, 3.2.1.22
   H2O + Melibiose -> D-Glucose + Galactose  (cytosol)

18. Stachyose fructohydrolase (rxn02597), EC 3.2.1.26
   H2O + Stachyose -> D-Fructose + Manninotriose  (cytosol)

19. rxn03838, EC 3.2.1.22
   H2O + Manninotriose -> Galactose + Melibiose  (cytosol)

20. Protein-N(pai)-phosphohistidine:sugar N(pai)-phosphotransferase (rxn06934), EC 2.7.1.69
   H+ + Dulcose + Protein N-pros-phosphohistidine -> Galactitol 1-phosphate + Protein histidine  (cytosol)